L-phenylalanine biosynthesis in Paenibacillus larvae subsp. larvae DSM 25430

Class: Amino-acid biosynthesis. Proteins placed by automatic annotation (unreviewed entries).

Sub-pathway: phenylpyruvate from prephenate
Step 1 of 1: prephenate dehydratase (EC 4.2.1.51). Genes: pheA (ERIC2_c28080, V9W6D7)
  prephenate + H(+) = 3-phenylpyruvate + CO2 + H2O [RHEA:21648]
